Organism: Pantoea ananatis LMG 20103, genome GCF_000025405.2 (Gammaproteobacteria); 13 of 18 orthologous groups of one pathway present.

- GlpA, Glycerol-3-phosphate dehydrogenase (COG0578; EC 1.1.5.3): PANA_RS18755 (WP_013027534.1, 501 aa)
- GpsA, Glycerol-3-phosphate dehydrogenase (COG0240; EC 1.1.1.94): PANA_RS19715 (WP_013027714.1, 338 aa)
- DAK1, Dihydroxyacetone kinase (COG2376; EC 2.7.1.29;EC 2.7.1.121): PANA_RS04660 (WP_013024795.1, 356 aa), PANA_RS04665 (WP_013024796.1, 210 aa)
- GldA, Glycerol dehydrogenase (COG0371; EC 1.1.1.6): PANA_RS04655 (WP_041457498.1, 365 aa), PANA_RS11230 (WP_014605667.1, 364 aa)
- Idi, Isopentenyldiphosphate isomerase (COG1443; EC 5.3.3.2): PANA_RS06415 (WP_014593247.1, 177 aa), PANA_RS13440 (WP_238530725.1, 174 aa)
- LldD, Isopentenyl-diphosphate delta-isomerase (COG1304; EC 5.3.3.2): PANA_RS04765 (WP_013024816.1, 390 aa)
- Dxr, 1-deoxy-D-xylulose 5-phosphate reductoisomerase (COG0743; EC 1.1.1.267): PANA_RS04095 (WP_024472048.1, 398 aa)
- IspA, Geranylgeranyl pyrophosphate synthase (COG0142; EC 2.5.1.10): PANA_RS02295 (WP_013024338.1, 323 aa), PANA_RS05025 (WP_013024867.1, 299 aa), PANA_RS21130 (WP_014333254.1, 302 aa)
- IspD, 2-C-methyl-D-erythritol 4-phosphate cytidylyltransferase (COG1211; EC 2.7.7.60): PANA_RS15480 (WP_013026919.1, 238 aa)
- IspE, 4-diphosphocytidyl-2-C-methyl-D-erythritol 2-phosphate synthase (COG1947; EC 2.7.1.148): PANA_RS08365 (WP_013025521.1, 285 aa)
- IspF, 2-C-methyl-D-erythritol 2,4-cyclodiphosphate synthase (COG0245; EC 4.6.1.12): PANA_RS15475 (WP_013026918.1, 160 aa)
- IspG, 4-hydroxy-3-methylbut-2-enyl diphosphate synthase IspG/GcpE (COG0821; EC 1.17.7.1;EC 1.17.7.3): PANA_RS14515 (WP_014594315.1, 373 aa)
- IspH, 4-Hydroxy-3-methylbut-2-enyl diphosphate reductase IspH (COG0761; EC 1.17.7.4): PANA_RS03470 (WP_013024566.1, 316 aa)
Not found in this genome: PksG (COG3425), HMG1 (COG1257), ERG12 (COG1577), ERG8 (COG3890), MVD1 (COG3407)

Pathway or system: Isoprenoid biosynthesis.
